MapMan bin: Photosynthesis > photophosphorylation > photosystem II > assembly > thioredoxin (TRX-M)
Species: Solanum tuberosum
Database: MapMan bin assignment (PLAZA 5.0)
Identifier: 1.1.1.3.22
Parent bin: Photosynthesis > photophosphorylation > photosystem II > assembly

Genes assigned to this bin (5):
- LOC102587966 (thioredoxin-1-like)
- LOC102588026 (thioredoxin-1)
- LOC102589431 (thioredoxin M3, chloroplastic-like)
- LOC102595959 (thioredoxin-1-like)
- LOC102601133 (thioredoxin-1-like)
